Phenylalanine, tyrosine and tryptophan biosynthesis - Aeromonas rivipollensis
KEGG pathway arv00400
Organism: Aeromonas rivipollensis (Prokaryotes > Bacteria > other Gammaproteobacteria > Aeromonas)
Genes are placed on KEGG's reference pathway by orthology. The organism may not use every step.
Class: Metabolism > Amino acid metabolism

## Shikimate pathway, phosphoenolpyruvate + erythrose-4P => chorismate (module M00022, complete in this genome)
1. Phosphoenolpyruvate + D-Erythrose 4-phosphate => 2-Dehydro-3-deoxy-D-arabino-heptonate 7-phosphate. Phosphoenolpyruvate + D-Erythrose 4-phosphate + H2O <=> 2-Dehydro-3-deoxy-D-arabino-heptonate 7-phosphate + Orthophosphate (R01826, EC 2.5.1.54). Catalysed by 3-deoxy-7-phosphoheptulonate synthase: C7N77_10510, C7N77_15985, C7N77_11865.
2. 2-Dehydro-3-deoxy-D-arabino-heptonate 7-phosphate => 3-Dehydroquinate. 2-Dehydro-3-deoxy-D-arabino-heptonate 7-phosphate <=> 3-Dehydroquinate + Orthophosphate (R03083, EC 4.2.3.4). Catalysed by 3-dehydroquinate synthase: C7N77_19315.
3. 3-Dehydroquinate <=> 3-Dehydroshikimate. 3-Dehydroquinate <=> 3-Dehydroshikimate + H2O (R03084, EC 4.2.1.10). Catalysed by 3-dehydroquinate dehydratase II: aroQ (C7N77_20040).
4. 3-Dehydroshikimate <=> Shikimate. Shikimate + NADP+ <=> 3-Dehydroshikimate + NADPH + H+ (R02413, EC 1.1.1.25). Catalysed by shikimate dehydrogenase: C7N77_03235.
5. Shikimate => Shikimate 3-phosphate. ATP + Shikimate <=> ADP + Shikimate 3-phosphate (R02412, EC 2.7.1.71). Catalysed by shikimate kinase: C7N77_19320.
6. Shikimate 3-phosphate <=> 5-O-(1-Carboxyvinyl)-3-phosphoshikimate. Phosphoenolpyruvate + Shikimate 3-phosphate <=> Orthophosphate + 5-O-(1-Carboxyvinyl)-3-phosphoshikimate (R03460, EC 2.5.1.19). Catalysed by 3-phosphoshikimate 1-carboxyvinyltransferase: aroA (C7N77_15990).
7. 5-O-(1-Carboxyvinyl)-3-phosphoshikimate => Chorismate. 5-O-(1-Carboxyvinyl)-3-phosphoshikimate <=> Chorismate + Orthophosphate (R01714, EC 4.2.3.5). Catalysed by chorismate synthase: C7N77_13770.

## Tryptophan biosynthesis, chorismate => tryptophan (module M00023, complete in this genome)
1. Chorismate => Anthranilate. Chorismate + Ammonia <=> Anthranilate + Pyruvate + H2O (R00985, EC 4.1.3.27). Catalysed by anthranilate synthase component I: C7N77_10865; anthranilate synthase component II: C7N77_10860. Alternatively: Chorismate + L-Glutamine <=> Anthranilate + Pyruvate + L-Glutamate (R00986, EC 4.1.3.27). Catalysed by anthranilate synthase component I: C7N77_10865; anthranilate synthase component II: C7N77_10860.
2. Anthranilate <=> N-(5-Phospho-D-ribosyl)anthranilate. N-(5-Phospho-D-ribosyl)anthranilate + Diphosphate <=> Anthranilate + 5-Phospho-alpha-D-ribose 1-diphosphate (R01073, EC 2.4.2.18). Catalysed by anthranilate phosphoribosyltransferase: trpD (C7N77_10855).
3. N-(5-Phospho-D-ribosyl)anthranilate <=> 1-(2-Carboxyphenylamino)-1-deoxy-D-ribulose 5-phosphate (R03509, EC 5.3.1.24). Catalysed by indole-3-glycerol phosphate synthase / phosphoribosylanthranilate isomerase: C7N77_10850.
4. 1-(2-Carboxyphenylamino)-1-deoxy-D-ribulose 5-phosphate <=> Indoleglycerol phosphate. 1-(2-Carboxyphenylamino)-1-deoxy-D-ribulose 5-phosphate <=> Indoleglycerol phosphate + CO2 + H2O (R03508, EC 4.1.1.48). Catalysed by indole-3-glycerol phosphate synthase / phosphoribosylanthranilate isomerase: C7N77_10850.
5. Indoleglycerol phosphate <=> L-Tryptophan. L-Serine + Indoleglycerol phosphate <=> L-Tryptophan + D-Glyceraldehyde 3-phosphate + H2O (R02722, EC 4.2.1.20). Catalysed by tryptophan synthase alpha chain: C7N77_10840; tryptophan synthase beta chain: trpB (C7N77_10845).

## Phenylalanine biosynthesis, chorismate => phenylpyruvate => phenylalanine (module M00024, complete in this genome)
1. Chorismate <=> Prephenate (R01715, EC 5.4.99.5). Catalysed by chorismate mutase / prephenate dehydratase: pheA (C7N77_08800); chorismate mutase / prephenate dehydrogenase: tyrA (C7N77_17580).
2. Prephenate => Phenylpyruvate. Prephenate <=> Phenylpyruvate + H2O + CO2 (R01373, EC 4.2.1.51). Catalysed by chorismate mutase / prephenate dehydratase: pheA.
3. Phenylpyruvate <=> L-Phenylalanine. L-Phenylalanine + 2-Oxoglutarate <=> Phenylpyruvate + L-Glutamate (R00694, EC 2.6.1.1, 2.6.1.57, 2.6.1.9). Catalysed by aspartate aminotransferase: C7N77_11520; histidinol-phosphate aminotransferase: C7N77_14510; aromatic-amino-acid transaminase: C7N77_00770.

## Tyrosine biosynthesis, chorismate => HPP => tyrosine (module M00025, complete in this genome)
1. Chorismate <=> Prephenate. Reaction R01715 (pheA, tyrA), as in step 1 of module M00024.
2. Prephenate <=> 3-(4-Hydroxyphenyl)pyruvate. Prephenate + NAD+ <=> 3-(4-Hydroxyphenyl)pyruvate + CO2 + NADH + H+ (R01728, EC 1.3.1.12). Catalysed by chorismate mutase / prephenate dehydrogenase: tyrA.
3. 3-(4-Hydroxyphenyl)pyruvate <=> L-Tyrosine. L-Tyrosine + 2-Oxoglutarate <=> 3-(4-Hydroxyphenyl)pyruvate + L-Glutamate (R00734, EC 2.6.1.1, 2.6.1.57, 2.6.1.9). Catalysed by aspartate aminotransferase: C7N77_11520; histidinol-phosphate aminotransferase: C7N77_14510; aromatic-amino-acid transaminase: C7N77_00770.

## Further reactions
  Prephenate => L-Arogenate. Oxaloacetate + L-Arogenate <=> L-Aspartate + Prephenate (R01731, EC 2.6.1.57). Catalysed by aromatic-amino-acid transaminase: C7N77_00770.
  L-Arogenate => L-Phenylalanine. L-Arogenate <=> L-Phenylalanine + H2O + CO2 (R00691, EC 4.2.1.51). Catalysed by chorismate mutase / prephenate dehydratase: pheA.
  Indoleglycerol phosphate <=> Indole. Indoleglycerol phosphate <=> Indole + D-Glyceraldehyde 3-phosphate (R02340, EC 4.2.1.20). Catalysed by tryptophan synthase alpha chain: C7N77_10840; tryptophan synthase beta chain: trpB.
  Indole => L-Tryptophan. L-Serine + Indole <=> L-Tryptophan + H2O (R00674, EC 4.2.1.20). Catalysed by tryptophan synthase alpha chain: C7N77_10840; tryptophan synthase beta chain: trpB.
  L-Phenylalanine => L-Tyrosine. Tetrahydrobiopterin + L-Phenylalanine + Oxygen <=> Dihydrobiopterin + L-Tyrosine + H2O (R01795, EC 1.14.16.1). Catalysed by phenylalanine-4-hydroxylase: C7N77_15465.

## Modules complete in this genome
  Shikimate pathway, phosphoenolpyruvate + erythrose-4P => chorismate (M00022)
  Tryptophan biosynthesis, chorismate => tryptophan (M00023)
  Phenylalanine biosynthesis, chorismate => phenylpyruvate => phenylalanine (M00024)
  Tyrosine biosynthesis, chorismate => HPP => tyrosine (M00025)
